Methylglyoxal degradation in Acidithiobacillus ferrooxidans

Class: Secondary metabolite metabolism. Proteins placed by automatic annotation (unreviewed entries).

Sub-pathway: (R)-lactate from methylglyoxal
Step 1 of 2: lactoylglutathione lyase (EC 4.4.1.5). Genes: A4H96_09795 (A0A179BFN4), gloA (DN052_06205, A0A2W1KTP5)
  (R)-S-lactoylglutathione = methylglyoxal + glutathione [RHEA:19069]
Step 2 of 2: hydroxyacylglutathione hydrolase (EC 3.1.2.6). Genes: gloB (A4H96_09775, A0A179BFJ8), gloB (DN052_06230, A0A2W1KJT0)
  an S-(2-hydroxyacyl)glutathione + H2O = a 2-hydroxy carboxylate + glutathione + H(+) [RHEA:21864]
